Glycolysis in Stappia indica PHM037

Genome GCF_009789575.1 (Alphaproteobacteria); 10 of 18 orthologous groups present.

- Glk, Glucokinase (COG0837; EC 2.7.1.2): GH266_RS16855 (WP_158194859.1, 351 aa)
  D-glucose + ATP = D-glucose 6-phosphate + ADP + H(+)
- Pgi, Glucose-6-phosphate isomerase (COG0166; EC 5.3.1.9): GH266_RS06360 (WP_158193150.1, 541 aa)
  alpha-D-glucose 6-phosphate = beta-D-fructose 6-phosphate
- RbsK, 6-phosphofructokinase, ribokinase family (COG0524; EC 2.7.1.11): GH266_RS02255 (WP_158192445.1, 301 aa), GH266_RS05820 (WP_158193056.1, 313 aa), GH266_RS06330 (WP_158193144.1, 309 aa), GH266_RS11075 (WP_158193954.1, 309 aa), GH266_RS15285 (WP_158194596.1, 333 aa), GH266_RS16945 (WP_158194875.1, 307 aa), GH266_RS22825 (WP_158195898.1, 645 aa)
  beta-D-fructose 6-phosphate + ATP = beta-D-fructose 1,6-bisphosphate + ADP + H(+)
- Fba1, Fructose bisphosphate aldolase, class I (COG3588; EC 4.1.2.13): GH266_RS10145 (WP_158193807.1, 343 aa)
  beta-D-fructose 1,6-bisphosphate = D-glyceraldehyde 3-phosphate + dihydroxyacetone phosphate
- TpiA, Triosephosphate isomerase (COG0149; EC 5.3.1.1): GH266_RS01660 (WP_158192343.1, 252 aa)
  D-glyceraldehyde 3-phosphate = dihydroxyacetone phosphate
- GapA, Glyceraldehyde-3-phosphate dehydrogenase (COG0057; EC 1.2.1.12): GH266_RS10135 (WP_158193805.1, 335 aa)
  D-glyceraldehyde 3-phosphate + phosphate + NAD(+) = (2R)-3-phospho-glyceroyl phosphate + NADH + H(+)
- Pgk, 3-phosphoglycerate kinase (COG0126; EC 2.7.2.3): GH266_RS10140 (WP_158193806.1, 397 aa)
  (2R)-3-phosphoglycerate + ATP = (2R)-3-phospho-glyceroyl phosphate + ADP
- GpmA, Phosphoglycerate mutase, BPG-dependent (COG0588; EC 5.4.2.11): GH266_RS15280 (WP_158194595.1, 206 aa)
  (2R)-2-phosphoglycerate = (2R)-3-phosphoglycerate
- Eno, Enolase (COG0148; EC 4.2.1.11): GH266_RS00810 (WP_158192196.1, 424 aa)
  (2R)-2-phosphoglycerate = phosphoenolpyruvate + H2O
- PykF, Pyruvate kinase (COG0469; EC 2.7.1.40): GH266_RS10375 (WP_158193844.1, 478 aa)
  pyruvate + ATP = phosphoenolpyruvate + ADP + H(+)
Not found in this genome: Hxk (COG5026), OxdD (COG2140), PfkA (COG0205), Pfk2 (COG4809), Fba (COG0191), FbaB (COG1830), GpmI (COG0696), ApgM (COG3635)
